Serine biosynthesis in Catalinimonas niigatensis NBRC 109829

Genome GCF_030506285.1 (Bacteroidota); 4 of 4 orthologous groups present.

- SerA, Phosphoglycerate dehydrogenase (COG0111; EC 1.1.1.95): PZB72_RS07925 (WP_302255229.1, 630 aa), PZB72_RS09550 (WP_302255697.1, 311 aa), PZB72_RS10775 (WP_302256100.1, 313 aa)
  (2R)-3-phosphoglycerate + NAD(+) = 3-phosphooxypyruvate + NADH + H(+)
- SerC, Phosphoserine aminotransferase (COG1932; EC 2.6.1.52): PZB72_RS08100 (WP_302255283.1, 359 aa)
  (1) O-phospho-L-serine + 2-oxoglutarate = 3-phosphooxypyruvate + L-glutamate. (2) 4-(phosphooxy)-L-threonine + 2-oxoglutarate = (R)-3-hydroxy-2-oxo-4-phosphooxybutanoate + L-glutamate
- SerB, Phosphoserine phosphatase (COG0560; EC 3.1.3.3): PZB72_RS07925 (WP_302255229.1, 630 aa), PZB72_RS07995 (WP_302255251.1, 210 aa)
  (1) O-phospho-L-serine + H2O = L-serine + phosphate. (2) O-phospho-D-serine + H2O = D-serine + phosphate
- GlyA, Glycine/serine hydroxymethyltransferase (COG0112; EC 2.1.2.1): PZB72_RS14160 (WP_302256748.1, 429 aa)
  (6R)-5,10-methylene-5,6,7,8-tetrahydrofolate + glycine + H2O = (6S)-5,6,7,8-tetrahydrofolate + L-serine
